# Cell cycle organisation > DNA replication > initiation > GINS DNA replication fork maintenance complex > component SLD5

Organism: Lactuca sativa
Source: MapMan bin assignment (PLAZA 5.0)

Genes assigned to this bin (1):
- Lsat_1_v5_gn_8_139661

Identifier: 13.2.2.5.4
Parent bin: Cell cycle organisation > DNA replication > initiation > GINS DNA replication fork maintenance complex
